# Ubiquinone and other terpenoid-quinone biosynthesis - Pieris rapae (cabbage white)
KEGG pathway prap00130
Organism: Pieris rapae (cabbage white) (Eukaryotes > Animals > Insects > Lepidoptera)
Derived from the reference map by orthology, which does not show that the pathway is active here.
Class: Metabolism > Metabolism of cofactors and vitamins

Ubiquinone (UQ), also called coenzyme Q, and plastoquinone (PQ) are electron carriers in oxidative phosphorylation and photosynthesis, respectively. The quinoid nucleus of ubiquinone is derived from the shikimate pathway; 4-hydroxybenzoate is directly formed from chorismate in bacteria, while it can be formed from either chorismate or tyrosine in yeast. The following biosynthesis of terpenoid moiety involves reactions of prenylation, decarboxylation, and three hydroxylations alternating with three methylations. The order of these reactions are somewhat different between bacteria and yeast. Phylloquinone (vitamin K1), menaquinone (vitamin K2), and tocopherol (vitamin E) are fat-soluble vitamins. Phylloquinone is a compound present in all photosynthetic plants serving as a cofactor for photosystem I-mediated electron transport. Menaquinone is an obligatory component of the electron-transfer pathway in bacteria.

Ubiquinone biosynthesis, eukaryotes, 4-hydroxybenzoate + polyprenyl-PP => ubiquinone (module M00128, complete in this genome):
(1) 4-Hydroxybenzoate + all-trans-Polyprenyl diphosphate => 4-Hydroxy-3-polyprenylbenzoate. all-trans-Polyprenyl diphosphate + 4-Hydroxybenzoate <=> 4-Hydroxy-3-polyprenylbenzoate + Diphosphate (R05000, EC 2.5.1.39). Catalysed by 4-hydroxybenzoate polyprenyltransferase: Coq2 (111001495).
(2) 4-Hydroxy-3-polyprenylbenzoate => 3,4-Dihydroxy-5-polyprenylbenzoate. 4-Hydroxy-3-polyprenylbenzoate + 2 Reduced [2Fe-2S] ferredoxin + Oxygen + 2 H+ <=> 3,4-Dihydroxy-5-polyprenylbenzoate + 2 Oxidized [2Fe-2S] ferredoxin + H2O (R08770, EC 1.14.15.45). Catalysed by 4-hydroxy-3-polyprenylbenzoate 5-hydroxylase / 2-methoxy-6-polyprenylphenol 4-hydroxylase: Coq6 (110994061).
(3) 3,4-Dihydroxy-5-polyprenylbenzoate => 3-Methoxy-4-hydroxy-5-polyprenylbenzoate. 3,4-Dihydroxy-5-polyprenylbenzoate + S-Adenosyl-L-methionine <=> 3-Methoxy-4-hydroxy-5-polyprenylbenzoate + S-Adenosyl-L-homocysteine (R08771, EC 2.1.1.114). Catalysed by polyprenyldihydroxybenzoate methyltransferase / 3-demethylubiquinol 3-O-methyltransferase: 110999906, 110993192, 110999904, 111004478, 111004477.
(4) 3-Methoxy-4-hydroxy-5-polyprenylbenzoate => 2-Polyprenyl-6-methoxyphenol. 3-Methoxy-4-hydroxy-5-polyprenylbenzoate <=> 2-Polyprenyl-6-methoxyphenol + CO2 (R08772, EC 4.1.1.130). Catalysed by 4-hydroxy-3-methoxy-5-polyprenylbenzoate decarboxylase: Coq4 (110993725).
(5) 2-Polyprenyl-6-methoxyphenol => 2-Methoxy-6-all-trans-polyprenyl-1,4-benzoquinol. 2-Polyprenyl-6-methoxyphenol + 2 Reduced [2Fe-2S] ferredoxin + Oxygen + 2 H+ <=> 2-Methoxy-6-all-trans-polyprenyl-1,4-benzoquinol + 2 Oxidized [2Fe-2S] ferredoxin + H2O (R13426, EC 1.14.15.46). Catalysed by 4-hydroxy-3-polyprenylbenzoate 5-hydroxylase / 2-methoxy-6-polyprenylphenol 4-hydroxylase: Coq6.
(6) 2-Methoxy-6-all-trans-polyprenyl-1,4-benzoquinol => 5-Methoxy-2-methyl-3-(all-trans-polyprenyl)benzene-1,4-diol. S-Adenosyl-L-methionine + 2-Methoxy-6-all-trans-polyprenyl-1,4-benzoquinol <=> S-Adenosyl-L-homocysteine + 5-Methoxy-2-methyl-3-(all-trans-polyprenyl)benzene-1,4-diol (R09737, EC 2.1.1.201). Catalysed by 2-methoxy-6-polyprenyl-1,4-benzoquinol methylase: Coq5 (110997088).
(7) 5-Methoxy-2-methyl-3-(all-trans-polyprenyl)benzene-1,4-diol <=> 2-Polyprenyl-3-methyl-6-methoxy-1,4-benzoquinone. Reaction R13456. No gene is listed for this step.
(8) 2-Polyprenyl-3-methyl-6-methoxy-1,4-benzoquinone => 2-Polyprenyl-3-methyl-5-hydroxy-6-methoxy-1,4-benzoquinone. 2-Polyprenyl-3-methyl-6-methoxy-1,4-benzoquinone + NADH + Oxygen <=> 2-Polyprenyl-3-methyl-5-hydroxy-6-methoxy-1,4-benzoquinone + NAD+ + H2O (R13408, EC 1.14.13.253). Catalysed by 3-demethoxyubiquinone 3-hydroxylase (NADH): Coq7 (110993668).
(9) 2-Polyprenyl-3-methyl-5-hydroxy-6-methoxy-1,4-benzoquinone <=> Ubiquinone. 2-Polyprenyl-3-methyl-5-hydroxy-6-methoxy-1,4-benzoquinone + S-Adenosyl-L-methionine <=> Ubiquinone + S-Adenosyl-L-homocysteine (R08781, EC 2.1.1.64). Catalysed by polyprenyldihydroxybenzoate methyltransferase / 3-demethylubiquinol 3-O-methyltransferase: 110999906, 110993192, 110999904, 111004478, 111004477.

Further reactions:
* 5-Methoxy-2-methyl-3-(all-trans-polyprenyl)benzene-1,4-diol => 3-Demethylubiquinol. 5-Methoxy-2-methyl-3-(all-trans-polyprenyl)benzene-1,4-diol + Reduced acceptor + Oxygen <=> 3-Demethylubiquinol + Acceptor + H2O (R12067, EC 1.14.99.60). Catalysed by 3-demethoxyubiquinol 3-hydroxylase: Coq7.
* Phylloquinol => Vitamin K1 epoxide. Gla protein + Vitamin K1 epoxide + H2O <=> Gla protein precursor + Phylloquinol + CO2 + Oxygen (R05144, EC 4.1.1.90). Catalysed by vitamin K-dependent gamma-carboxylase: 110993504.
* Vitamin K1 epoxide => Phylloquinone. Phylloquinone + Oxidized dithiothreitol + H2O <=> Vitamin K1 epoxide + Dithiothreitol (R03511, EC 1.17.4.4). Catalysed by vitamin-K-epoxide reductase (warfarin-sensitive): Vkor (111003414).
* Links 2-Polyprenyl-3-methyl-6-methoxy-1,4-benzoquinone and 2-Polyprenyl-3-methyl-5-hydroxy-6-methoxy-1,4-benzoquinone. 2-Polyprenyl-3-methyl-6-methoxy-1,4-benzoquinone + Reduced acceptor + Oxygen <=> 2-Polyprenyl-3-methyl-5-hydroxy-6-methoxy-1,4-benzoquinone + Acceptor + H2O (R08775, EC 1.14.13.-). Catalysed by 3-demethoxyubiquinol 3-hydroxylase: Coq7.
* Menaquinol => 2,3-Epoxymenaquinone. 2,3-Epoxymenaquinone + Gla protein + H2O <=> Menaquinol + Gla protein precursor + CO2 + Oxygen (R09991, EC 4.1.1.90). Catalysed by vitamin K-dependent gamma-carboxylase: 110993504.
* 2,3-Epoxymenaquinone => Menaquinone. 2,3-Epoxymenaquinone + Dithiothreitol <=> Menaquinone + Oxidized dithiothreitol + H2O (R09992, EC 1.17.4.4). Catalysed by vitamin-K-epoxide reductase (warfarin-sensitive): Vkor.
* L-Tyrosine => 3-(4-Hydroxyphenyl)pyruvate. L-Tyrosine + 2-Oxoglutarate <=> 3-(4-Hydroxyphenyl)pyruvate + L-Glutamate (R00734, EC 2.6.1.5). Catalysed by tyrosine aminotransferase: Tat (111000348).
* 3-(4-Hydroxyphenyl)pyruvate => Homogentisate. 3-(4-Hydroxyphenyl)pyruvate + Oxygen <=> Homogentisate + CO2 (R02521, EC 1.13.11.27). Catalysed by 4-hydroxyphenylpyruvate dioxygenase: 110995228, 110995237, 110999619.
* 4-Coumarate => p-Coumaroyl-CoA. ATP + 4-Coumarate + CoA <=> AMP + Diphosphate + p-Coumaroyl-CoA (R01616, EC 6.2.1.12). Catalysed by 4-coumarate--CoA ligase: 110996221.
* 2-Hexaprenyl-3-methyl-5-hydroxy-6-methoxy-1,4-benzoquinone => Ubiquinone. 2-Hexaprenyl-3-methyl-5-hydroxy-6-methoxy-1,4-benzoquinone + S-Adenosyl-L-methionine <=> Ubiquinone-6 + S-Adenosyl-L-homocysteine (R02175, EC 2.1.1.64). Catalysed by polyprenyldihydroxybenzoate methyltransferase / 3-demethylubiquinol 3-O-methyltransferase: 110999906, 110993192, 110999904, 111004478, 111004477.
* S-Adenosyl-L-methionine + 3-Demethylubiquinone-9 <=> S-Adenosyl-L-homocysteine + Ubiquinone-9 (R07235, EC 2.1.1.64). Catalysed by polyprenyldihydroxybenzoate methyltransferase / 3-demethylubiquinol 3-O-methyltransferase: 110999906, 110993192, 110999904, 111004478, 111004477.
* 2-Polyprenyl-6-methoxyphenol + Oxygen <=> 2-Polyprenyl-6-methoxy-1,4-benzoquinone + H2O (R08773, EC 1.14.13.-). Catalysed by 4-hydroxy-3-polyprenylbenzoate 5-hydroxylase / 2-methoxy-6-polyprenylphenol 4-hydroxylase: Coq6.
* 2-Polyprenyl-6-methoxy-1,4-benzoquinone + S-Adenosyl-L-methionine <=> 2-Polyprenyl-3-methyl-6-methoxy-1,4-benzoquinone + S-Adenosyl-L-homocysteine (R08774). Catalysed by 2-methoxy-6-polyprenyl-1,4-benzoquinol methylase: Coq5.

Modules complete in this genome:
* Ubiquinone biosynthesis, eukaryotes, 4-hydroxybenzoate + polyprenyl-PP => ubiquinone (M00128)
